Organism: Galdieria sulphuraria
Source: MapMan bin assignment (Mercator4 X4, Ensembl Plants 39)

HCF101 protein (1):
Gasu_44650

VIPP protein (1):
Gasu_40990

YCF3 protein (1):
Gasu_40570

YCF4 protein (1):
- Gasu_40680

PSA2 protein (1):
Gasu_08640

MapMan bin: Photosynthesis > photophosphorylation > photosystem I > assembly and maintenance
Identifier: 1.1.4.3
Parent bin: Photosynthesis > photophosphorylation > photosystem I
Child terms with annotated genes: Photosynthesis > photophosphorylation > photosystem I > assembly and maintenance > HCF101 protein (1); Photosynthesis > photophosphorylation > photosystem I > assembly and maintenance > VIPP protein (1); Photosynthesis > photophosphorylation > photosystem I > assembly and maintenance > YCF3 protein (1); Photosynthesis > photophosphorylation > photosystem I > assembly and maintenance > YCF4 protein (1); Photosynthesis > photophosphorylation > photosystem I > assembly and maintenance > PSA2 protein (1)
